Organism: Actinidia chinensis
Source: MapMan bin assignment (PLAZA 5.0)

Genes assigned to this bin (1):
- Actinidia18777

MapMan bin: Redox homeostasis > tocopherol biosynthesis > tyrosine aminotransferase
Identifier: 10.6.1
Parent bin: Redox homeostasis > tocopherol biosynthesis
